# Cell cycle organisation > organelle division > plastid division > peptidoglycan system > UDP-N-acetylmuramic acid pentapeptide formation > enzyme MurE

Organism: Pisum sativum
Source: MapMan bin assignment (PLAZA 5.0)

Genes assigned to this bin (1):
- Psat7g032760

Identifier: 13.6.1.8.2.3
Parent bin: Cell cycle organisation > organelle division > plastid division > peptidoglycan system > UDP-N-acetylmuramic acid pentapeptide formation
